Phosphatidylinositol phosphate biosynthesis in Amycolatopsis suaedae

Class: Phospholipid metabolism. Proteins placed by automatic annotation (unreviewed entries).

Member. Genes: EWH70_00080 (A0A4Q7JDJ5)
  a CDP-1,2-diacyl-sn-glycerol + 1D-myo-inositol 3-phosphate = a 1,2-diacyl-sn-glycero-3-phospho-(1D-myo-inositol-3-phosphate) + CMP + H(+) [RHEA:60504]
  1,2-di-(9Z-octadecenoyl)-sn-glycero-3-cytidine-5'-diphosphate + 1D-myo-inositol 3-phosphate = 1,2-di-(9Z-octadecenoyl)-sn-glycero-3-phospho-(1D-myo-inositol-3-phosphate) + CMP + H(+) [RHEA:61216]
